Pathway: Ascorbate and aldarate metabolism - Peribacillus sedimenti
KEGG pathway pesi00053
Organism: Peribacillus sedimenti (Prokaryotes > Bacteria > Bacilli > Peribacillus)
The steps and any description are KEGG's general ones. This genome's genes are matched to them by orthology.
Only part of this genome's gene assignments is listed here.
Class: Metabolism > Carbohydrate metabolism

Reactions
D-Glucuronolactone <=> D-Glucarate. D-Glucuronolactone + NAD+ + 2 H2O <=> D-Glucarate + NADH + H+ (R02957, EC 1.2.1.3). Catalysed by aldehyde dehydrogenase (NAD+): V1500_11120.
2,5-Dioxopentanoate <=> 2-Oxoglutarate. 2,5-Dioxopentanoate + NADP+ + H2O <=> 2-Oxoglutarate + NADPH + H+ (R00264, EC 1.2.1.3). Catalysed by aldehyde dehydrogenase (NAD+): V1500_11120.
